# Lysine biosynthesis - Natronobacterium lacisalsi
KEGG pathway hlc00300
Organism: Natronobacterium lacisalsi (Prokaryotes > Archaea > Methanobacteriota > Natronobacterium)
Projected from a reference pathway through KEGG orthologs, so not all of it need apply to this organism.
Class: Metabolism > Amino acid metabolism

Lysine biosynthesis, succinyl-DAP pathway, aspartate => lysine (module M00016, partly present):
Step 1: L-Aspartate => 4-Phospho-L-aspartate. ATP + L-Aspartate <=> ADP + 4-Phospho-L-aspartate (R00480, EC 2.7.2.4). Catalysed by aspartate kinase: CHINAEXTREME04640.
Step 2: 4-Phospho-L-aspartate => L-Aspartate 4-semialdehyde. L-Aspartate 4-semialdehyde + Orthophosphate + NADP+ <=> 4-Phospho-L-aspartate + NADPH + H+ (R02291, EC 1.2.1.11). Catalysed by aspartate-semialdehyde dehydrogenase: CHINAEXTREME14715.
Step 3: L-Aspartate 4-semialdehyde => (2S,4S)-4-Hydroxy-2,3,4,5-tetrahydrodipicolinate. L-Aspartate 4-semialdehyde + Pyruvate <=> (2S,4S)-4-Hydroxy-2,3,4,5-tetrahydrodipicolinate + H2O (R10147, EC 4.3.3.7). Catalysed by 4-hydroxy-tetrahydrodipicolinate synthase: CHINAEXTREME01160.
Step 4: (2S,4S)-4-Hydroxy-2,3,4,5-tetrahydrodipicolinate => 2,3,4,5-Tetrahydrodipicolinate. 2,3,4,5-Tetrahydrodipicolinate + NAD+ + H2O <=> (2S,4S)-4-Hydroxy-2,3,4,5-tetrahydrodipicolinate + NADH + H+ (R04198, EC 1.17.1.8). Catalysed by 4-hydroxy-tetrahydrodipicolinate reductase: CHINAEXTREME01155. Alternatively: 2,3,4,5-Tetrahydrodipicolinate + NADP+ + H2O <=> (2S,4S)-4-Hydroxy-2,3,4,5-tetrahydrodipicolinate + NADPH + H+ (R04199, EC 1.17.1.8). Catalysed by 4-hydroxy-tetrahydrodipicolinate reductase: CHINAEXTREME01155.
Step 5: 2,3,4,5-Tetrahydrodipicolinate => N-Succinyl-2-L-amino-6-oxoheptanedioate. Succinyl-CoA + 2,3,4,5-Tetrahydrodipicolinate + H2O <=> CoA + N-Succinyl-2-L-amino-6-oxoheptanedioate (R04365, EC 2.3.1.117). Catalysed by 2,3,4,5-tetrahydropyridine-2,6-dicarboxylate N-succinyltransferase: CHINAEXTREME01150.
Step 6: N-Succinyl-2-L-amino-6-oxoheptanedioate <=> N-Succinyl-LL-2,6-diaminoheptanedioate. Reaction R04475. No gene is listed for this step.
Step 7: N-Succinyl-LL-2,6-diaminoheptanedioate => LL-2,6-Diaminoheptanedioate. N-Succinyl-LL-2,6-diaminoheptanedioate + H2O <=> Succinate + LL-2,6-Diaminoheptanedioate (R02734, EC 3.5.1.18). Catalysed by succinyl-diaminopimelate desuccinylase: CHINAEXTREME18360, CHINAEXTREME01130.
Step 8: LL-2,6-Diaminoheptanedioate <=> meso-2,6-Diaminoheptanedioate. Reaction R02735. No gene is listed for this step.
Step 9: meso-2,6-Diaminoheptanedioate => L-Lysine. meso-2,6-Diaminoheptanedioate <=> L-Lysine + CO2 (R00451, EC 4.1.1.20). Catalysed by diaminopimelate decarboxylase: CHINAEXTREME01135.

Lysine biosynthesis, mediated by LysW, 2-aminoadipate => lysine (module M00031, partly present):
Step 1: L-2-Aminoadipate => LysW-gamma-L-alpha-aminoadipate. Reaction R09775. No gene is listed for this step.
Step 2: LysW-gamma-L-alpha-aminoadipate => LysW-gamma-L-alpha-aminoadipyl 6-phosphate. LysW-gamma-L-alpha-aminoadipate + ATP <=> LysW-gamma-L-alpha-aminoadipyl 6-phosphate + ADP (R09776, EC 2.7.2.17). Catalysed by [amino group carrier protein]-L-2-aminoadipate/L-glutamate 6-kinase: CHINAEXTREME04205.
Step 3: LysW-gamma-L-alpha-aminoadipyl 6-phosphate => LysW-gamma-L-alpha-aminoadipate 6-semialdehyde. LysW-gamma-L-alpha-aminoadipyl 6-phosphate + NADPH + H+ <=> LysW-gamma-L-alpha-aminoadipate 6-semialdehyde + NADP+ + Orthophosphate (R09777, EC 1.2.1.103). Catalysed by [amino group carrier protein]-6-phospho-L-2-aminoadipate/5-phospho-L-glutamate reductase: CHINAEXTREME04210.
Step 4: LysW-gamma-L-alpha-aminoadipate 6-semialdehyde => LysW-gamma-L-lysine. LysW-gamma-L-alpha-aminoadipate 6-semialdehyde + L-Glutamate <=> LysW-gamma-L-lysine + 2-Oxoglutarate (R09778, EC 2.6.1.118). Catalysed by [amino-group carrier protein]-gamma-(L-lysyl/L-ornithyl)-L-glutamate aminotransferase: CHINAEXTREME04200.
Step 5: LysW-gamma-L-lysine => L-Lysine. LysW-gamma-L-lysine + H2O <=> L-Lysine + alpha-Aminoadipate carrier protein LysW (R09779, EC 3.5.1.130). Catalysed by [amino group carrier protein]-lysine/ornithine hydrolase: CHINAEXTREME04195.

Further reactions:
L-Homoserine <=> L-Aspartate 4-semialdehyde. L-Homoserine + NAD+ <=> L-Aspartate 4-semialdehyde + NADH + H+ (R01773, EC 1.1.1.3). Catalysed by homoserine dehydrogenase: CHINAEXTREME20190.
L-Homoserine <=> L-Aspartate 4-semialdehyde. L-Homoserine + NADP+ <=> L-Aspartate 4-semialdehyde + NADPH + H+ (R01775, EC 1.1.1.3). Catalysed by homoserine dehydrogenase: CHINAEXTREME20190.

Other genes on the map:
CHINAEXTREME04220: lysine biosynthesis protein LysW [K05826]
